IMP biosynthesis via salvage pathway in Callorhinus ursinus

Class: Purine metabolism. Proteins placed by automatic annotation (unreviewed entries).

Sub-pathway: IMP from AMP
Step 1 of 1: AMP deaminase (EC 3.5.4.6). Genes: AMPD2 (A0A3Q7P2H2), AMPD1 (A0A3Q7P343), AMPD3 (A0A3Q7QU72)
  AMP + H2O + H(+) = IMP + NH4(+) [RHEA:14777]

Sub-pathway: IMP from hypoxanthine
Step 1 of 1: hypoxanthine phosphoribosyltransferase (EC 2.4.2.8). Genes: PRTFDC1 (A0A3Q7S2V7)
  IMP + diphosphate = hypoxanthine + 5-phospho-alpha-D-ribose 1-diphosphate [RHEA:17973]
Step 1 of 1: hypoxanthine phosphoribosyltransferase (EC 2.4.2.8). Genes: HPRT1 (A0A3Q7MMU3)
  GMP + diphosphate = guanine + 5-phospho-alpha-D-ribose 1-diphosphate [RHEA:25424]
  IMP + diphosphate = hypoxanthine + 5-phospho-alpha-D-ribose 1-diphosphate [RHEA:17973]
